Organism: Paenibacillus curdlanolyticus YK9. Proteins placed by automatic annotation (unreviewed entries).

Sub-pathway: 1-deoxy-D-xylulose 5-phosphate from D-glyceraldehyde 3-phosphate and pyruvate
Step 1 of 1: 1-deoxy-D-xylulose-5-phosphate synthase (EC 2.2.1.7). Genes: dxs (PaecuDRAFT_3371, E0ICI2)
  D-glyceraldehyde 3-phosphate + pyruvate + H(+) = 1-deoxy-D-xylulose 5-phosphate + CO2 [RHEA:12605]

Pathway: 1-deoxy-D-xylulose 5-phosphate biosynthesis (metabolic intermediate biosynthesis) in Paenibacillus curdlanolyticus YK9.
